Organism: Capsicum annuum
Source: MapMan bin assignment (PLAZA 5.0)

Genes assigned to this bin (3):
- CAN.G5443.1
- CAN.G886.11
- CAN.G990.4

MapMan bin: Protein homeostasis > ubiquitin-proteasome system > 26S proteasome > 19S regulatory particle > non-ATPase components > regulatory component RPN7
Identifier: 19.2.5.2.2.6
Parent bin: Protein homeostasis > ubiquitin-proteasome system > 26S proteasome > 19S regulatory particle > non-ATPase components
